Organism: Zea mays
Source: MapMan bin assignment (MapMan store resource 537)

Metabolite transporter (49):
LOC103641952 LOC103641535 LOC103626905 LOC103626124 LOC103633052 Zm00001d048605 LOC103627543 LOC100191901 Zm00001d026238 LOC100382400 LOC100279798 Zm00001d009244 LOC103643608 LOC100272673 LOC100280310 LOC100275607 LOC103628057 LOC100281401 LOC100281692 LOC100278502 LOC100273132 LOC103635304 LOC100191687 LOC100384534 LOC100281043
LOC100286164 LOC100285292 LOC100284465 LOC103637142 LOC100279305 LOC100272941 LOC100281125 LOC103643612 LOC100382626 LOC100384035 LOC100285550 LOC100502404 LOC100501847 LOC100282798 LOC103638575 LOC100382128 LOC100193657 LOC100280263 LOC100193676 Zm00001d037406 LOC100272795 LOC100274540 LOC100281472 LOC100281297

Metabolite transporter (1):
- LOC103626548 (protein DETOXIFICATION 46, chloroplastic)

Metal-citrate complex transporter (8):
Zm00001d007814 LOC100322876 LOC100193278 Zm00001d042411 Zm00001d035381 LOC100383875 LOC100501783 LOC103633151

MapMan bin: Solute transport > carrier-mediated transport > MOP superfamily > MATE family
Identifier: 24.2.4.1
Parent bin: Solute transport > carrier-mediated transport > MOP superfamily
Child terms with annotated genes: Solute transport > carrier-mediated transport > MOP superfamily > MATE family > metabolite transporter (DTX) (49); Solute transport > carrier-mediated transport > MOP superfamily > MATE family > metabolite transporter (EDS5) (1); Solute transport > carrier-mediated transport > MOP superfamily > MATE family > metal-citrate complex transporter (FRD) (8)
